Regulon: Medtr4g113140 targets
Species: Medicago truncatula
Database: PlantRegMap
Method: promoter scan with the factor's binding motif, no further support

Genes with the motif in their promoter (202):
Medtr3g006570, Medtr1g109160, Medtr8g102950, Medtr1g046620, Medtr2g070070, Medtr4g104170, Medtr0526s0020, Medtr1g034410, Medtr0003s0350, Medtr3g462140, Medtr3g090820, Medtr8g102760, Medtr2g068900, Medtr4g069850, Medtr2g038220, Medtr8g066240, Medtr2g039570, Medtr4g033115, Medtr3g104170, Medtr1g027890, Medtr3g103090, Medtr6g043630, Medtr4g068560, Medtr0040s0060, Medtr7g093735,
Medtr6g026810, Medtr6g012850, Medtr5g076380, Medtr3g062030, Medtr7g045850, Medtr7g087600, Medtr1g114240, Medtr5g088340, Medtr5g048160, Medtr4g036260, Medtr5g077760, Medtr8g061250, Medtr5g065880, Medtr3g085850, Medtr7g039660, Medtr8g035990, Medtr2g082010, Medtr2g072590, Medtr7g083790, Medtr6g087560, Medtr8g033430, Medtr2g020770, Medtr4g053620, Medtr2g010110, Medtr6g040240,
Medtr5g087410, Medtr4g026080, Medtr3g080910, Medtr4g032815, Medtr4g057765, Medtr3g065110, Medtr7g086790, Medtr2g033040, Medtr4g103900, Medtr7g068540, Medtr2g013650, Medtr8g046210, Medtr1g102820, Medtr4g026995, Medtr6g039950, Medtr0052s0140, Medtr3g058940, Medtr7g053107, Medtr2g079330, Medtr4g459430, Medtr1142s0010, Medtr7g081700, Medtr7g099830, Medtr0690s0030, Medtr1g070170,
Medtr4g091680, Medtr3g093810, Medtr1g081820, Medtr8g005040, Medtr5g031100, Medtr7g095260, Medtr3g023090, Medtr5g098260, Medtr2g047905, Medtr4g478140, Medtr2g028270, Medtr6g024105, Medtr8g042000, Medtr5g085990, Medtr1g012840, Medtr8g461130, Medtr3g104240, Medtr4g127630, Medtr2g072840, Medtr1g055045, Medtr8g040780, Medtr8g063770, Medtr4g122620, Medtr7g063420, Medtr1g054865,
Medtr4g070140, Medtr7g004990, Medtr3g070810, Medtr4g026743, Medtr5g021780, Medtr5g093390, Medtr1751s0010, Medtr8g036030, Medtr1g072510, Medtr7g013020, Medtr3g029900, Medtr4g063300, Medtr5g088220, Medtr8g040180, Medtr8g059490, Medtr3g091040, Medtr4g046683, Medtr5g007810, Medtr4g072310, Medtr0386s0020, Medtr4g114670, Medtr5g045990, Medtr2g101090, Medtr1g056920, Medtr4g128290,
Medtr3g104130, Medtr8g008750, Medtr5g019300, Medtr4g079930, Medtr4g058020, Medtr6g027650, Medtr3g031200, Medtr1g034000, Medtr5g026910, Medtr1g110120, Medtr7g084070, Medtr6g071440, Medtr1748s0010, Medtr5g093400, Medtr8g078480, Medtr6g445210, Medtr1g051750, Medtr3g072480, Medtr1g011810, Medtr6g471980, Medtr5g032400, Medtr8g028005, Medtr5g056140, Medtr1g041885, Medtr3g023060,
Medtr3g084110, Medtr2g049355, Medtr8g092590, Medtr7g087475, Medtr0782s0010, Medtr1g088960, Medtr6g053160, Medtr6g052190, Medtr7g039280, Medtr0050s0130, Medtr4g037505, Medtr2g100350, Medtr2g043160, Medtr6g005460, Medtr3g034660, Medtr1g083135, Medtr7g006450, Medtr1g023660, Medtr1g076930, Medtr8g099270, Medtr4g122150, Medtr1g052785, Medtr2g062820, Medtr7g013760, Medtr3g029905,
Medtr1g060490, Medtr8g007210, Medtr3g104210, Medtr3g103590, Medtr3g081530, Medtr1g035090, Medtr3g110195, Medtr8g070990, Medtr4g011550, Medtr3g076930, Medtr6g445180, Medtr3g056180, Medtr5g031140, Medtr3g102440, Medtr1g492730, Medtr4g060630, Medtr2g033190, Medtr2g100250, Medtr5g087470, Medtr3g105810, Medtr8g088420, Medtr4g014580, Medtr1g035390, Medtr4g050990, Medtr4g122830,
Medtr6g086445, Medtr3g467610
